Carbapenem biosynthesis - Maritalea myrionectae
KEGG pathway mmyr00332
Organism: Maritalea myrionectae (Prokaryotes > Bacteria > Alphaproteobacteria > Maritalea)
The steps and any description are KEGG's general ones. This genome's genes are matched to them by orthology.
Class: Metabolism > Biosynthesis of other secondary metabolites

Carbapenems are broad-spectrum beta-lactam antibiotics, which are often considered as the antibiotics of last resort. A naturally occurring carbapenem, thienamycin, was first discovered in Streptomyces cattleya. This diagram shows how a simple carbapenem, carbapenem-3-carboxylate, is synthesized from malonyl-CoA and pyrroline-5-carboxylate. For structurally complex carbapenems, such as thienamycin, olivanic acid, epi-thienamycin and carbapenems of the OA-6129 group, uncertainty remains about the mechanism and timing for the inversion of the C-5 carbapenam bridgehead, the desaturation of the C-2/C-3 bond and the attachment of the C-2 and C-6 side chains.

Reactions:
  L-Glutamate => L-Glutamyl 5-phosphate. ATP + L-Glutamate <=> ADP + L-Glutamyl 5-phosphate (R00239, EC 2.7.2.11). Catalysed by glutamate 5-kinase: MXMO3_03054.
  L-Glutamyl 5-phosphate => L-Glutamate 5-semialdehyde. L-Glutamate 5-semialdehyde + Orthophosphate + NADP+ <=> L-Glutamyl 5-phosphate + NADPH + H+ (R03313, EC 1.2.1.41). Catalysed by glutamate-5-semialdehyde dehydrogenase: MXMO3_03055.
